A KEGG organism pathway
Organism: Delftia tsuruhatensis (Prokaryotes > Bacteria > Betaproteobacteria > Delftia)
Projected from a reference pathway through KEGG orthologs, so not all of it need apply to this organism.

## Reactions
  p-Tolualdehyde => Toluate. p-Tolualdehyde + NADP+ + H2O <=> Toluate + NADPH + H+ (R05289, EC 1.2.1.28). Catalysed by benzaldehyde dehydrogenase (NAD): BI380_29800.
  2-Methylbenzaldehyde => o-Toluate. 2-Methylbenzaldehyde + NADP+ + H2O <=> o-Toluate + NADPH + H+ (R05663, EC 1.2.1.28). Catalysed by benzaldehyde dehydrogenase (NAD): BI380_29800.
  3-Methylbenzaldehyde => m-Methylbenzoate. 3-Methylbenzaldehyde + NADP+ + H2O <=> m-Methylbenzoate + NADPH + H+ (R05664, EC 1.2.1.28). Catalysed by benzaldehyde dehydrogenase (NAD): BI380_29800.
  2-Hydroxy-2,4-pentadienoate => 4-Hydroxy-2-oxopentanoate. 2-Hydroxy-2,4-pentadienoate + H2O <=> 4-Hydroxy-2-oxopentanoate (R02601, EC 4.2.1.80). Catalysed by 2-keto-4-pentenoate hydratase: BI380_22805.
  2-Hydroxy-5-methyl-cis,cis-muconate <=> 2-Oxo-5-methyl-cis-muconate (R05389, EC 5.3.2.6). Catalysed by 4-oxalocrotonate tautomerase: BI380_21410.

The pathway described above: Xylene degradation - Delftia tsuruhatensis
KEGG pathway dts00622
Class: Metabolism > Xenobiotics biodegradation and metabolism
